Organism: Lotus japonicus
Source: MapMan bin assignment (PLAZA 5.0)

MuvB/DREAM regulatory complexes (14):
Lj5g0019884 Lj1g0027837 Lj4g0026624 Lj1g0000413 LjContig00247g0023433 Lj4g0021619 Lj1g0025505 Lj1g0017570 Lj2g0010550 Lj1g0014330 Lj5g0016133 Lj3g0011053 Lj3g0021599 Lj1g0005313

Key regulator (2):
Lj1g0022785, Lj3g0027102

Transcription factor (2):
Lj1g0001050, Lj4g0015995

Regulatory kinase (1):
Lj1g0006956

Regulatory factor (2):
Lj1g0005140, Lj5g0016746

Regulatory helicase (1):
Lj3g0003193

MapMan bin: Cell cycle organisation > cell cycle control > regulation
Identifier: 13.1.2
Parent bin: Cell cycle organisation > cell cycle control
Child terms with annotated genes: Cell cycle organisation > cell cycle control > regulation > MuvB/DREAM regulatory complexes (14); Cell cycle organisation > cell cycle control > regulation > key regulator (RBR) (2); Cell cycle organisation > cell cycle control > regulation > transcription factor (DEL) (2); Cell cycle organisation > cell cycle control > regulation > regulatory kinase (WEE1) (1); Cell cycle organisation > cell cycle control > regulation > regulatory factor (FBL17) (2); Cell cycle organisation > cell cycle control > regulation > regulatory helicase (RTEL) (1)
